Bacterial secretion system - Tetragenococcus koreensis
KEGG pathway tkr03070
Organism: Tetragenococcus koreensis (Prokaryotes > Bacteria > Bacilli > Tetragenococcus)
Projected from a reference pathway through KEGG orthologs, so not all of it need apply to this organism.
Class: Environmental Information Processing > Membrane transport

Genes
  secE (C7K43_00095): preprotein translocase subunit SecE [K03073]
  C7K43_05295: preprotein translocase subunit SecG [K03075]
  C7K43_07815: preprotein translocase subunit SecY [K03076]
  yajC (C7K43_09625): preprotein translocase subunit YajC [K03210]
  C7K43_04825: OxaA precursor [K03217]
  C7K43_10545: hypothetical protein [K03217]
  C7K43_05130: preprotein translocase subunit SecA [K03070; EC 7.4.2.8]
  C7K43_07615: signal recognition particle-docking protein FtsY [K03110]
  C7K43_00570: signal recognition particle protein [K03106; EC 3.6.5.4]
  C7K43_13170: hypothetical protein [K03205; EC 7.4.2.8]
